Pyridoxal 5'-phosphate biosynthesis in Halobellus salinus

Class: Cofactor biosynthesis. Proteins placed by automatic annotation (unreviewed entries).

Member: pyridoxal 5'-phosphate synthase (glutamine hydrolyzing) (EC 4.3.3.6). Genes: pdxS (GCM10008995_14790, A0A830EFR4)
  aldehydo-D-ribose 5-phosphate + D-glyceraldehyde 3-phosphate + L-glutamine = pyridoxal 5'-phosphate + L-glutamate + phosphate + 3 H2O + H(+) [RHEA:31507]
Member: pyridoxal 5'-phosphate synthase (glutamine hydrolyzing) (EC 4.3.3.6); glutaminase (EC 3.5.1.2). Genes: pdxT (GCM10008995_01400, A0A830E6W2)
  aldehydo-D-ribose 5-phosphate + D-glyceraldehyde 3-phosphate + L-glutamine = pyridoxal 5'-phosphate + L-glutamate + phosphate + 3 H2O + H(+) [RHEA:31507]
  L-glutamine + H2O = L-glutamate + NH4(+) [RHEA:15889]
